Malonyl-CoA biosynthesis in Pajaroellobacter abortibovis

Class: Lipid metabolism. Proteins placed by automatic annotation (unreviewed entries).

Sub-pathway: malonyl-CoA from acetyl-CoA
Step 1 of 1: acetyl-CoA carboxytransferase (EC 2.1.3.15). Genes: accA (BCY86_05585, A0A1L6MXH6), accD (BCY86_05770, A0A1L6MXS4)
  N(6)-carboxybiotinyl-L-lysyl-[protein] + acetyl-CoA = N(6)-biotinyl-L-lysyl-[protein] + malonyl-CoA [RHEA:54728]
